Arginine and proline metabolism in Helicobacter himalayensis YS1
Subsystem of EMBL GEMs Helicobacter himalayensis YS1, a genome-scale metabolic model of Helicobacter himalayensis YS1. It holds 22 reactions and 17 genes.
The model file names no subsystems; reactions are grouped by the subsystem or pathway that their identifiers have in BiGG, VMH, KEGG or MetaCyc, so a group may be only a fragment of its pathway.

- 4-Aminobutanoate + 2-Oxoglutarate → L-Glutamate + Succinic semialdehyde in the cytosol. 4-aminobutyrate transaminase (EC 2.6.1.19), encoded by WP_082807925.1.
- Acetyl-CoA + L-Glutamate → N-Acetyl-L-glutamate + Coenzyme A + H+ in the cytosol. N-acetylglutamate synthase (EC 2.3.1.1), encoded by WP_066386525.1 or WP_066389142.1.
- N-Acetyl-L-glutamate + ATP → N-Acetyl-L-glutamyl 5-phosphate + ADP in the cytosol. Acetylglutamate kinase (EC 2.7.2.8), encoded by WP_066389253.1.
- N-Acetyl-L-glutamate 5-semialdehyde + Nicotinamide adenine dinucleotide phosphate + Phosphate ⇌ N-Acetyl-L-glutamyl 5-phosphate + H+ + Nicotinamide adenine dinucleotide phosphate - reduced in the cytosol. N-acetyl-g-glutamyl-phosphate reductase (EC 1.2.1.38), encoded by WP_066389129.1.
- N2-Acetyl-L-ornithine + 2-Oxoglutarate ⇌ N-Acetyl-L-glutamate 5-semialdehyde + L-Glutamate in the cytosol. Acetylornithine transaminase (EC 2.6.1.11), encoded by WP_082807925.1.
- ATP + L-Glutamate → ADP + L-Glutamate 5-phosphate in the cytosol. Glutamate 5-kinase (EC 2.7.2.11), encoded by WP_066388826.1.
- L-Glutamate 5-phosphate + H+ + Nicotinamide adenine dinucleotide phosphate - reduced → L-Glutamate 5-semialdehyde + Nicotinamide adenine dinucleotide phosphate + Phosphate in the cytosol. Glutamate-5-semialdehyde dehydrogenase (EC 1.2.1.41), encoded by WP_066389771.1.
- L-Glutamate 5-semialdehyde → 1-Pyrroline-5-carboxylate + H+ + H2O in the cytosol. L-glutamate 5-semialdehyde dehydratase (spontaneous), spontaneous (no gene).
- 1-Pyrroline-5-carboxylate + 2 H+ + Nicotinamide adenine dinucleotide phosphate - reduced → Nicotinamide adenine dinucleotide phosphate + L-Proline in the cytosol. Pyrroline-5-carboxylate reductase (EC 1.5.1.2), encoded by WP_066389438.1.
- L-Glutamate 5-phosphate + H+ + Nicotinamide adenine dinucleotide - reduced → L-Glutamate 5-semialdehyde + Nicotinamide adenine dinucleotide + Phosphate in the cytosol. Glutamate 5 semialdehyde dehydrogenase (EC 1.2.1.41), encoded by WP_066389771.1.
- N2-Acetyl-L-ornithine + H2O → Acetate + Ornithine in the cytosol. Acetylornithine deacetylase (EC 3.5.1.16), no gene assigned.
- Carbamoyl phosphate + Ornithine ⇌ L-Citrulline + H+ + Phosphate in the cytosol. Ornithine carbamoyltransferase (EC 2.1.3.3), encoded by WP_066389650.1.
- L-Aspartate + ATP + L-Citrulline → AMP + N(omega)-(L-Arginino)succinate + H+ + Diphosphate in the cytosol. Argininosuccinate synthase (EC 6.3.4.5), encoded by WP_066387585.1.
- N(omega)-(L-Arginino)succinate ⇌ L-Arginine + Fumarate in the cytosol. Argininosuccinate lyase (EC 4.3.2.1), encoded by WP_066388709.1.
- L-Arginine + H+ → Agmatine + CO2 in the cytosol. Arginine decarboxylase (EC 4.1.1.19), encoded by WP_066387700.1.
- 2-Oxoglutarate + Ornithine → L-Glutamate + L-Glutamate 5-semialdehyde in the cytosol. Ornithine transaminase (EC 2.6.1.13), encoded by WP_082807925.1.
- S-Adenosyl-L-methionine + H+ → S-Adenosylmethioninamine + CO2 in the cytosol. Adenosylmethionine decarboxylase (EC 4.1.1.50), no gene assigned.
- S-Adenosylmethioninamine + Putrescine → 5-Methylthioadenosine + H+ + Spermidine in the cytosol. Spermidine synthase (EC 2.5.1.16), encoded by WP_066387532.1.
- 5-Methylthioadenosine + H2O → 5-Methylthio-D-ribose + Adenine in the cytosol. Methylthioadenosine nucleosidase (EC 3.2.2.9), encoded by WP_066386737.1.
- ATP + Reduced glutathione + Spermidine → ADP + Glutathionylspermidine + H+ + Phosphate in the cytosol. Glutathionylspermidine synthetase (EC 6.3.1.8, 6.3.1.9), encoded by WP_066387534.1.
- Glutathionylspermidine + H2O → Reduced glutathione + Spermidine in the cytosol. Glutathionylspermidine amidase (EC 3.5.1.-, 3.5.1.78), encoded by WP_066387534.1.
- 2 ATP + L-Glutamine + H2O + Bicarbonate → 2 ADP + Carbamoyl phosphate + L-Glutamate + 2 H+ + Phosphate in the cytosol. Carbamoyl-phosphate synthase (glutamine-hydrolysing) (EC 6.3.5.5), encoded by WP_066389318.1 and WP_066389400.1.

Genes: WP_082807925.1, WP_066389253.1, WP_066386525.1, WP_066389142.1, WP_066389129.1, WP_066387700.1, WP_066388709.1, WP_066387585.1, WP_066389318.1, WP_066389400.1, WP_066389771.1, WP_066388826.1, WP_066387534.1, WP_066386737.1, WP_066389650.1, WP_066389438.1, WP_066387532.1